A KEGG organism pathway
Organism: Ancylobacter sp. TS-1 (Prokaryotes > Bacteria > Alphaproteobacteria > Ancylobacter)
Genes are placed on KEGG's reference pathway by orthology. The organism may not use every step.

## Reaction sequence 1
1) 3-Phospho-D-glycerate => 3-Phosphonooxypyruvate. 3-Phospho-D-glycerate + NAD+ <=> 3-Phosphonooxypyruvate + NADH + H+ (R01513, EC 1.1.1.95). Catalysed by D-3-phosphoglycerate dehydrogenase / 2-oxoglutarate reductase: GBB76_08960.
2) 3-Phosphonooxypyruvate => O-Phospho-L-serine. O-Phospho-L-serine + 2-Oxoglutarate <=> 3-Phosphonooxypyruvate + L-Glutamate (R04173, EC 2.6.1.52). Catalysed by phosphoserine aminotransferase: GBB76_08965.
3) O-Phospho-L-serine => L-Serine. O-Phospho-L-serine + H2O <=> L-Serine + Orthophosphate (R00582, EC 3.1.3.3). Catalysed by phosphoserine phosphatase: serB (GBB76_09510).

## Reaction sequence 2 (genes listed for only part of it)
1) Glycine => L-Serine. 5,10-Methylenetetrahydrofolate + Glycine + H2O <=> Tetrahydrofolate + L-Serine (R00945, EC 2.1.2.1). Catalysed by glycine hydroxymethyltransferase: GBB76_16035, GBB76_03705, GBB76_17525.
2) L-Serine => Hydroxypyruvate. L-Serine + Glyoxylate <=> Hydroxypyruvate + Glycine (R00588, EC 2.6.1.45). Catalysed by alanine-glyoxylate transaminase / serine-glyoxylate transaminase / serine-pyruvate transaminase: GBB76_07360.
3) Hydroxypyruvate => D-Glycerate. Reaction R01388. No gene is listed for this step.
4) D-Glycerate => 2-Phospho-D-glycerate. D-Glycerate + ATP <=> 2-Phospho-D-glycerate + ADP (R08572, EC 2.7.1.165). Catalysed by glycerate 2-kinase: GBB76_09455.
5) 2-Phospho-D-glycerate <=> Phosphoenolpyruvate. 2-Phospho-D-glycerate <=> Phosphoenolpyruvate + H2O (R00658, EC 4.2.1.11). Catalysed by enolase 1/2/3: GBB76_04610.
6) Phosphoenolpyruvate => Oxaloacetate. Orthophosphate + Oxaloacetate <=> H2O + Phosphoenolpyruvate + CO2 (R00345, EC 4.1.1.31). Catalysed by phosphoenolpyruvate carboxylase: GBB76_06910.
7) Oxaloacetate => (S)-Malate. (S)-Malate + NAD+ <=> Oxaloacetate + NADH + H+ (R00342, EC 1.1.1.37). Catalysed by malate dehydrogenase: mdh (GBB76_10575).
8) (S)-Malate => L-Malyl-CoA. Reaction R01256. No gene is listed for this step.
9) L-Malyl-CoA => Glyoxylate. Reaction R00473. No gene is listed for this step.
10) Glyoxylate => Glycine. Reaction R00588 (GBB76_07360), as in step 2 of reaction sequence 2.

## Reaction sequence 3 (genes listed for only part of it)
1) D-Glyceraldehyde 3-phosphate => (5-Formylfuran-3-yl)methyl phosphate. (5-Formylfuran-3-yl)methyl phosphate + Orthophosphate + 2 H2O <=> 2 D-Glyceraldehyde 3-phosphate (R10935, EC 4.2.3.153). Catalysed by (5-formylfuran-3-yl)methyl phosphate synthase: GBB76_00800.
2) (5-Formylfuran-3-yl)methyl phosphate => [5-(Aminomethyl)furan-3-yl]methyl phosphate. Reaction R11038. No gene is listed for this step.
3) [5-(Aminomethyl)furan-3-yl]methyl phosphate => [5-(Aminomethyl)furan-3-yl]methyl diphosphate. [5-(Aminomethyl)furan-3-yl]methyl phosphate + ATP <=> [5-(Aminomethyl)furan-3-yl]methyl diphosphate + ADP (R11039, EC 2.7.4.31). Catalysed by 5-(aminomethyl)-3-furanmethanol phosphate kinase: GBB76_00820.
4) New starting compound: L-Tyrosine => Tyramine. Reaction R00736. No gene is listed for this step.
5) Tyramine => gamma-Glutamyltyramine. ATP + Tyramine + L-Glutamate <=> ADP + Orthophosphate + gamma-Glutamyltyramine (R10902, EC 6.3.4.24). Catalysed by tyramine---L-glutamate ligase: GBB76_00730.
6) [5-(Aminomethyl)furan-3-yl]methyl diphosphate + gamma-Glutamyltyramine => (4-{4-[2-(gamma-L-Glutamylamino)ethyl]phenoxymethyl}furan-2-yl)methanamine. [5-(Aminomethyl)furan-3-yl]methyl diphosphate + gamma-Glutamyltyramine <=> (4-{4-[2-(gamma-L-Glutamylamino)ethyl]phenoxymethyl}furan-2-yl)methanamine + Diphosphate (R11040, EC 2.5.1.131). Catalysed by (4-(4-[2-(gamma-L-glutamylamino)ethyl]phenoxymethyl)furan-2-yl)methanamine synthase: GBB76_00725.

## Reaction sequence 4 (genes listed for only part of it)
1) Formaldehyde => Glycerone. Reaction R01440. No gene is listed for this step.
2) Glycerone => Glycerone phosphate. Reaction R01011. No gene is listed for this step.
3) Glycerone phosphate <=> D-Fructose 1,6-bisphosphate. D-Fructose 1,6-bisphosphate <=> Glycerone phosphate + D-Glyceraldehyde 3-phosphate (R01068, EC 4.1.2.13). Catalysed by fructose-bisphosphate aldolase, class I: GBB76_09275; fructose-bisphosphate aldolase, class II: GBB76_17550.
4) D-Fructose 1,6-bisphosphate => D-Fructose 6-phosphate. D-Fructose 1,6-bisphosphate + H2O <=> D-Fructose 6-phosphate + Orthophosphate (R00762, EC 3.1.3.11). Catalysed by fructose-1,6-bisphosphatase I: GBB76_17535; fructose-1,6-bisphosphatase II / sedoheptulose-1,7-bisphosphatase: glpX (GBB76_02395).

## Further reactions
  CO2 => Formylmethanofuran. Formylmethanofuran + 2 Oxidized ferredoxin + H2O <=> Methanofuran + 2 Reduced ferredoxin + CO2 + 2 H+ (R03015, EC 1.2.7.12). Catalysed by formylmethanofuran dehydrogenase subunit A: GBB76_00780; formylmethanofuran dehydrogenase subunit B: GBB76_00775; formylmethanofuran dehydrogenase subunit C: GBB76_00790.
  Formylmethanofuran => 5-Formyl-5,6,7,8-tetrahydromethanopterin. Formylmethanofuran + 5,6,7,8-Tetrahydromethanopterin <=> Methanofuran + 5-Formyl-5,6,7,8-tetrahydromethanopterin (R03390, EC 2.3.1.101). Catalysed by formylmethanofuran--tetrahydromethanopterin N-formyltransferase: fhcD (GBB76_00785).
  5-Formyl-5,6,7,8-tetrahydromethanopterin <=> 5,10-Methenyltetrahydromethanopterin. 5,10-Methenyltetrahydromethanopterin + H2O <=> 5-Formyl-5,6,7,8-tetrahydromethanopterin + H+ (R03464, EC 3.5.4.27). Catalysed by methenyltetrahydromethanopterin cyclohydrolase: GBB76_00750.
  Acetate <=> Acetyl phosphate. ATP + Acetate <=> ADP + Acetyl phosphate (R00315, EC 2.7.2.1). Catalysed by acetate kinase: GBB76_05945.
  Acetyl phosphate <=> Acetyl-CoA. Acetyl-CoA + Orthophosphate <=> CoA + Acetyl phosphate (R00230, EC 2.3.1.8). Catalysed by phosphate acetyltransferase: GBB76_05940.
  Acetate <=> Acetyl-CoA. ATP + Acetate + CoA <=> AMP + Diphosphate + Acetyl-CoA (R00235, EC 6.2.1.1). Catalysed by acetyl-CoA synthetase: acs (GBB76_08580).
  (2R)-3-Sulfolactate => 3-Sulfopyruvate. (2R)-3-Sulfolactate + NAD+ <=> 3-Sulfopyruvate + NADH + H+ (R07136, EC 1.1.1.37). Catalysed by malate dehydrogenase: mdh.
  Methanol => Formaldehyde. Methanol + 2 Ferricytochrome cL <=> Formaldehyde + 2 Ferrocytochrome cL + 2 H+ (R01146, EC 1.1.2.10, 1.1.2.7). Catalysed by methanol dehydrogenase (cytochrome c) subunit 1: GBB76_11850; methanol dehydrogenase (cytochrome c) subunit 2: GBB76_11865; lanthanide-dependent methanol dehydrogenase: GBB76_01675.
  L-Serine => 5,10-Methylenetetrahydromethanopterin. L-Serine + 5,6,7,8-Tetrahydromethanopterin <=> 5,10-Methylenetetrahydromethanopterin + Glycine + H2O (R09099, EC 2.1.2.1). Catalysed by glycine hydroxymethyltransferase: GBB76_16035, GBB76_03705, GBB76_17525.
  5,10-Methylenetetrahydromethanopterin => 5,10-Methenyltetrahydromethanopterin. 5,10-Methylenetetrahydromethanopterin + NADP+ <=> 5,10-Methenyltetrahydromethanopterin + NADPH (R08059, EC 1.5.1.-). Catalysed by methylene-tetrahydromethanopterin dehydrogenase: GBB76_00760.
  2-Phospho-D-glycerate <=> 3-Phospho-D-glycerate (R01518, EC 5.4.2.11). Catalysed by 2,3-bisphosphoglycerate-dependent phosphoglycerate mutase: GBB76_16485.
  Formate => CO2. Formate + NAD+ <=> H+ + CO2 + NADH (R00519, EC 1.17.1.9). Catalysed by formate dehydrogenase: GBB76_10430; formate dehydrogenase major subunit: GBB76_13025, fdnG (GBB76_11590); formate dehydrogenase iron-sulfur subunit: fdxH (GBB76_11595), GBB76_13020; formate dehydrogenase subunit delta: GBB76_13035; formate dehydrogenase subunit gamma: GBB76_11600, GBB76_13015.
  Formylmethanofuran => Formate. Formylmethanofuran + H2O <=> Formate + Methanofuran (R08060, EC 1.2.7.12). Catalysed by formylmethanofuran dehydrogenase subunit A: GBB76_00780; formylmethanofuran dehydrogenase subunit B: GBB76_00775; formylmethanofuran dehydrogenase subunit C: GBB76_00790.
  S-(Hydroxymethyl)glutathione => S-Formylglutathione. S-(Hydroxymethyl)glutathione + NAD+ <=> S-Formylglutathione + NADH + H+ (R06983, EC 1.1.1.284). Catalysed by S-(hydroxymethyl)glutathione dehydrogenase / alcohol dehydrogenase: GBB76_08010, GBB76_18285.
  S-Formylglutathione => Formate. S-Formylglutathione + H2O <=> Formate + Glutathione (R00527, EC 3.1.2.12). Catalysed by S-formylglutathione hydrolase: fghA (GBB76_08005).
  5,6,7,8-Tetrahydromethanopterin + Formaldehyde => 5,10-Methylenetetrahydromethanopterin. 5,6,7,8-Tetrahydromethanopterin + Formaldehyde <=> 5,10-Methylenetetrahydromethanopterin + H2O (R08058, EC 4.2.1.147). Catalysed by 5,6,7,8-tetrahydromethanopterin hydro-lyase: fae (GBB76_01750), fae (GBB76_00705).
  Methylamine => N-Methyl-L-glutamate. Methylamine + L-Glutamate <=> Ammonia + N-Methyl-L-glutamate (R01586, EC 2.1.1.21). Catalysed by methylamine---glutamate N-methyltransferase subunit A: GBB76_17700; methylamine---glutamate N-methyltransferase subunit B: GBB76_17695; methylamine---glutamate N-methyltransferase subunit C: GBB76_17690.
  N-Methyl-L-glutamate => Formaldehyde. N-Methyl-L-glutamate + Acceptor + H2O <=> L-Glutamate + Formaldehyde + Reduced acceptor (R00609, EC 1.5.99.5). Catalysed by methylglutamate dehydrogenase subunit A: GBB76_17745; methylglutamate dehydrogenase subunit B: GBB76_17740; methylglutamate dehydrogenase subunit C: GBB76_17735; methylglutamate dehydrogenase subunit D: GBB76_17730.

## Other genes on the map
  moxJ (GBB76_11855): methanol oxidation system protein MoxJ [K16254]
  moxG (GBB76_11860): cytochrome c(L), periplasmic [K16255]
  GBB76_11880: nonribosomal peptide synthetase MxaA [K16256]
  GBB76_11885: VWA domain-containing protein [K16257]
  GBB76_11890: hypothetical protein [K16258]
  GBB76_11895: VWA domain-containing protein [K16259]

Name of this pathway: Methane metabolism - Ancylobacter sp. TS-1
KEGG pathway anc00680
Class: Metabolism > Energy metabolism

Methane is metabolized principally by methanotrophs and methanogens in the global carbon cycle. Methanotrophs consume methane as the only source of carbon, while methanogens produce methane as a metabolic byproduct. Methylotrophs, which are microorganisms that can obtain energy for growth by oxidizing one-carbon compounds, such as methanol and methane, are situated between methanotrophs and methanogens. Methanogens can obtain energy for growth by converting a limited number of substrates to methane under anaerobic conditions. Three types of methanogenic pathways are known: CO2 to methane, methanol to methane, and acetate to methane. Methanogens use 2-mercaptoethanesulfonate (CoM; coenzyme M) as the terminal methyl carrier in methanogenesis and have four enzymes for CoM biosynthesis. Coenzyme B-Coenzyme M heterodisulfide reductase (Hdr), requiring for the final reaction steps of methanogenic pathway, is divided into two types: cytoplasmic HdrABC in most methanogens and membrane-bound HdrED in Methanosarcina species. In methanotrophs and methyltrophs methane is oxidized to form formaldehyde, which is at the diverging point for further oxidation to CO2 for energy source and assimilation for biosynthesis. There are three pathways that convert formaldehyde to C2 or C3 compounds: serine pathway, ribulose monophosphate pathway, and xylulose monophosphate pathway. The first two pathways are found in prokaryotes and the third is found in yeast. As a special case of methylotrophs, various amines can be used as carbon sources in trimethylamine metabolism.

## Modules complete in this genome
  Serine biosynthesis, glycerate-3P => serine (M00020)
